2487071.3 (emmamglass/ProbioticsAndWomensHealth): Amino sugar and nucleotide sugar metabolism
Organism: Epilithonimonas vandammei
15 reactions and 18 genes.
The model file names no subsystems; reactions are grouped by the subsystem or pathway that their identifiers have in BiGG, VMH, KEGG or MetaCyc, so a group may be only a fragment of its pathway.
The model names genes by KEGG entries, such as ecog:FIV45_17100. These are probably homologs, not this organism's own genes.

1. chitobiose N-acetylglucosaminohydrolase (rxn15005_c), EC 3.2.1.52
   H2O + Chitobiose <=> 2 N-Acetyl-beta-D-glucosamine  (cytosol)
   Genes: ecog:FIV45_17100 or chrs:EAG08_08435 or gdj:Gdia_1396 or fbe:FF125_09250 or ark:D6B99_12610

2. rxn07474 (rxn07474_c), EC 2.6.1.87, 2.6.1.92
   UDP-L-Ara4O + L-Glutamate <=> UDP-L-Ara4N + 2-Oxoglutarate  (cytosol)
   Genes: hpak:JT17_03390

3. Phosphoenolpyruvate:Udp-N-Acetyl-D-Glucosamine 1-Carboxyvinyl-Transferase (rxn00461_c), EC 2.5.1.7
   UDP-N-acetylglucosamine + Phosphoenolpyruvate => UDP-N-acetylglucosamine enolpyruvate + Phosphate  (cytosol)
   Genes: cgn:OK18_03250 or kra:Krad_1361

4. UDP-N-acetylmuramate:NADP+ oxidoreductase (rxn02285_c), EC 1.1.1.158, 1.3.1.98
   NADP + UDP-MurNAc <=> NADPH + H+ + UDP-N-acetylglucosamine enolpyruvate  (cytosol)
   Genes: cil:EG358_17690

5. UDP-N-acetylmuramate:NADP+ oxidoreductase (rxn02284_c), EC 1.1.1.158, 1.3.1.98
   UDP-MurNAc + NAD <=> NADH + H+ + UDP-N-acetylglucosamine enolpyruvate  (cytosol)
   Genes: cil:EG358_17690

6. Udp-N-Acetylglucosamine Hydro-Lyase (Inverting; Udp-2-Acetamido-2,6-Dideoxy-Beta-L-Arabino-Hexos-4-Ulose-Forming) (rxn16543_c), EC 4.2.1.115
   UDP-N-acetylglucosamine => UDP-2-acetamido-2,6-dideoxy-beta-L-arabino-4-hexulose + H2O  (cytosol)
   Genes: gah:GAH_01467 or dal:Dalk_0626

7. CDP-4-dehydro-3,6-dideoxy-D-glucose:NAD+ 3-oxydoreductase (rxn02432_c), EC 1.17.1.1
   CDP-4-dehydro-3,6-dideoxy-D-glucose + H2O + NAD <=> CDP-4-dehydro-6-deoxy-D-glucose + NADH + H+  (cytosol)
   Genes: mmob:F6R98_02640

8. CDP-4-dehydro-3,6-dideoxy-D-glucose:NADP+ 3-oxydoreductase (rxn02433_c), EC 1.17.1.1
   H2O + NADP + CDP-4-dehydro-3,6-dideoxy-D-glucose <=> NADPH + H+ + CDP-4-dehydro-6-deoxy-D-glucose  (cytosol)
   Genes: mmob:F6R98_02640

9. Udp-4-Deoxy-4-Formamido-L-Arabinose:Undecaprenyl-Phosphate 4-Deoxy-4-Formamido-L-Arabinosyltransferase (rxn07476_c), EC 2.4.2.-, 2.7.8.30
   UDP-L-Ara4FN + H+ + Undecaprenylphosphate <=> Undecaprenyl phosphate alpha-L-Ara4FN + UDP  (cytosol)
   Genes: dao:Desac_2864

10. UDP-N-acetyl-D-glucosamine 2-epimerase (rxn00297_c), EC 5.1.3.14
   UDP-N-acetylglucosamine <=> UDP-N-acetyl-D-mannosamine  (cytosol)
   Genes: cil:EG358_03070

11. UDP-N-acetyl-D-glucosamine 4-epimerase (rxn00295_c), EC 5.1.3.2, 5.1.3.7
   UDP-N-acetylglucosamine <=> UDP-N-acetyl-D-galactosamine  (cytosol)
   Genes: cnr:EB819_08410

12. rxn04703 (rxn04703_c), EC 1.1.1.-
   UDP-N-acetyl-D-galactosamine + H2O + 2 NAD <=> UDP-N-acetyl-D-galactosaminuronic acid + 2 NADH + 3 H+  (cytosol)
   Genes: cnr:EB819_08405

13. UDP-N-acetyl-D-glucosamine:NAD+ 6-oxidoreductase (rxn00298_c), EC 1.1.1.136
   H2O + 2 NAD + UDP-N-acetylglucosamine <=> UDP-N-acetyl-D-glucosaminouronate + 2 NADH + 3 H+  (cytosol)
   Genes: hsc:HVS_10085

14. N-Acetyl-D-glucosamine amidohydrolase (rxn00891_c), EC 3.5.1.33
   H2O + N-Acetyl-D-glucosamine <=> GLUM + Acetate  (cytosol)

15. Atp:D-Glucosamine 6-Phosphotransferase (rxn31936_c), EC 2.7.1.1, 2.7.1.8
   GLUM + ATP <=> D-Glucosamine phosphate + ADP + H+  (cytosol)
   Genes: ran:Riean_1469